One subsystem of Path2Models BMID000000142224, a genome-scale metabolic model of Kazachstania africana (strain ATCC 22294 / BCRC 22015 / CBS 2517 / CECT 1963 / NBRC 1671 / NRRL Y-8276): 13 reactions and 10 genes.
The model assigns no subsystems; reactions are grouped by the KEGG pathway of their KEGG reaction, so a group may be only a fragment of its pathway. Arrows are two-way because the pipeline did not curate directions.

1. R07950, EC 1.3.3.6
   FAD + (6Z,9Z,12Z,15Z,18Z)-Tetracosapentaenoyl-CoA ⇌ FADH2 + (2E,6Z,9Z,12Z,15Z,18Z)-Tetracosahexa-2,6,9,12,15,18-enoyl-CoA  (intracellular)
   Genes: POX1
   KEGG R07950

2. R07758, EC 2.3.1.199
   H(+) + malonyl-CoA(5-) + palmitoyl-CoA ⇌ CoA + CO(2) + 3-oxooctadecanoyl-CoA(4-)  (intracellular)
   Genes: ELO3
   KEGG R07758

3. R07759, EC 1.1.1.-, 1.1.1.211, 1.1.1.330
   H(+) + 3-oxooctadecanoyl-CoA(4-) + NADPH ⇌ 3-hydroxyoctadecanoyl-CoA(4-) + NADP(+)  (intracellular)
   Genes: IFA38
   KEGG R07759

4. R07760, EC 4.2.1.-, 4.2.1.134, 4.2.1.17, 4.2.1.74
   H2O + trans-2-octadecenoyl-CoA(4-) ⇌ 3-hydroxyoctadecanoyl-CoA(4-)  (intracellular)
   Genes: PHS1
   KEGG R07760

5. R07763, EC 1.1.1.100
   H(+) + 3-Oxostearoyl-[acp] + NADPH ⇌ 3-Hydroxyoctadecanoyl-[acp] + NADP(+)  (intracellular)
   Genes: IFA38
   KEGG R07763

6. R07764, EC 4.2.1.134
   H2O + (2E)-Octadecenoyl-[acp] ⇌ 3-Hydroxyoctadecanoyl-[acp]  (intracellular)
   Genes: PHS1
   KEGG R07764

7. R07761, EC 1.3.1.-, 1.3.1.38
   H(+) + NADPH + trans-2-octadecenoyl-CoA(4-) ⇌ stearoyl-CoA(4-) + NADP(+)  (intracellular)
   Genes: TSC13
   KEGG R07761

8. steroyl-CoA,hydrogen-donor:oxygen oxidoreductase, EC 1.14.19.1
   2 H(+) + 2 ferrocytochrome b5 + stearoyl-CoA(4-) + dioxygen ⇌ 2 ferricytochrome b5 + 2 H2O + oleoyl-CoA(4-)  (intracellular)
   Genes: OLE1
   KEGG R02222

9. R07762, EC 2.3.1.179, 2.3.1.199, 2.3.1.41
   CO(2) + 3-Oxostearoyl-[acp] + holo-[acyl-carrier protein] ⇌ carboxyacetyl-[acyl-carrier protein] + palmitoyl-[acyl-carrier protein]  (intracellular)
   Genes: CEM1 or ELO3
   KEGG R07762

10. R07765, EC 1.3.1.93
   H(+) + NADH(2-) + (2E)-Octadecenoyl-[acp] ⇌ Octadecanoyl-[acyl-carrier protein] + NAD(+)  (intracellular)
   Genes: TSC13
   KEGG R07765

11. Acyl-[acyl-carrier-protein],hydrogen-donor:oxygen oxidoreductase, EC 1.14.19.2
   Oleoyl-[acyl-carrier protein] + 2 H2O + an oxidized electron acceptor ⇌ Octadecanoyl-[acyl-carrier protein] + AH2 + dioxygen  (intracellular)
   Genes: OLE1
   KEGG R03370

12. R07934, EC 1.3.3.6
   FAD + (6Z,9Z,12Z,15Z,18Z,21Z)-Tetracosahexaenoyl-CoA ⇌ FADH2 + (2E,6Z,9Z,12Z,15Z,18Z,21Z)-Tetracosahepta-2,6,9,12,15,18,21-enoyl- CoA  (intracellular)
   Genes: POX1
   KEGG R07934

13. Palmitoyl-CoA hydrolase, EC 3.1.2.2, 3.1.2.22
   H2O + palmitoyl-CoA ⇌ H(+) + palmitate + CoA  (intracellular)
   Genes: FAA4 or FAA1 or FAA2
   KEGG R01274

Genes: CEM1, ELO3, POX1, IFA38, PHS1, TSC13, OLE1, FAA4, FAA1, FAA2

Subsystem: Biosynthesis of unsaturated fatty acids